Steroid biosynthesis - Mycolicibacterium chubuense
KEGG pathway mcb00100
Organism: Mycolicibacterium chubuense (Prokaryotes > Bacteria > Actinomycetota > Mycolicibacterium)
Derived from the reference map by orthology, which does not show that the pathway is active here.
Class: Metabolism > Lipid metabolism

Reactions
Obtusifoliol => 4alpha-Methyl-5alpha-ergosta-8,14,24(28)-trien-3beta-ol. Obtusifoliol + 3 [Reduced NADPH---hemoprotein reductase] + 3 Oxygen <=> 4alpha-Methyl-5alpha-ergosta-8,14,24(28)-trien-3beta-ol + Formate + 3 [Oxidized NADPH---hemoprotein reductase] + 4 H2O (R05731, EC 1.14.14.154). Catalysed by sterol 14alpha-demethylase: Mycch_4522.
Lanosterol => 4,4-Dimethyl-5alpha-cholesta-8,14,24-trien-3beta-ol. Lanosterol + 3 [Reduced NADPH---hemoprotein reductase] + 3 Oxygen <=> 4,4-Dimethyl-5alpha-cholesta-8,14,24-trien-3beta-ol + Formate + 3 [Oxidized NADPH---hemoprotein reductase] + 4 H2O (R05640, EC 1.14.14.154). Catalysed by sterol 14alpha-demethylase: Mycch_4522.
Lanosterol => 4,4-Dimethyl-5alpha-cholesta-8,14,24-trien-3beta-ol. Lanosterol + 6 Reduced ferredoxin + 6 H+ + 3 Oxygen <=> 4,4-Dimethyl-5alpha-cholesta-8,14,24-trien-3beta-ol + Formate + 6 Oxidized ferredoxin + 4 H2O (R12323, EC 1.14.15.36). Catalysed by sterol 14alpha-demethylase: Mycch_4522.
